A KEGG organism pathway
Organism: Lacrimispora sinapis (Prokaryotes > Bacteria > Clostridia > Lacrimispora)
The steps and any description are KEGG's general ones. This genome's genes are matched to them by orthology.
Only part of this genome's gene assignments is listed here.

Reaction sequence 1 (genes listed for only part of it)
1) D-Glucose 1-phosphate => dTDP-glucose. Reaction R02328.
2) dTDP-glucose => dTDP-4-oxo-6-deoxy-D-glucose. dTDP-glucose <=> dTDP-4-oxo-6-deoxy-D-glucose + H2O (R06513, EC 4.2.1.46). Catalysed by dTDP-glucose 4,6-dehydratase: rfbB (VIG27_01890), rfbB (VIG27_11030).
3) dTDP-4-oxo-6-deoxy-D-glucose <=> dTDP-4-dehydro-beta-L-rhamnose (R06514, EC 5.1.3.13). Catalysed by dTDP-4-dehydrorhamnose 3,5-epimerase: rfbC (VIG27_14835).
4) dTDP-4-dehydro-beta-L-rhamnose => dTDP-L-rhamnose. dTDP-L-rhamnose + NADP+ <=> dTDP-4-dehydro-beta-L-rhamnose + NADPH + H+ (R02777, EC 1.1.1.133). Catalysed by dTDP-4-dehydrorhamnose reductase: rfbD (VIG27_01895).

Further reactions
D-Glucose 1-phosphate <=> D-Glucose 6-phosphate (R08639, EC 5.4.2.2). Catalysed by phosphoglucomutase: VIG27_01845.
D-Glucose => D-Glucose 6-phosphate. ATP + D-Glucose <=> ADP + D-Glucose 6-phosphate (R00299, EC 2.7.1.2). Catalysed by glucokinase: VIG27_15870.

The pathway described above: Streptomycin biosynthesis - Lacrimispora sinapis
KEGG pathway lsia00521
Class: Metabolism > Biosynthesis of other secondary metabolites

Streptomycin is an aminocyclitol-aminoglycoside antibiotic produced by Streptomyces griseus. Streptomycin consists of aminocyclitol (streptidine), 6-deoxyhexose (streptose), and N-methyl-L-glucosamine moieties, which are formed by independent biosynthetic pathways. All of the moieties are derived from D-glucose. The streptidine moiety is synthesized via myo-inositol, which is then oxidized at C-1 and transaminated to give scyllo-inosamine. After phosphorylation, the compound is transamidinated by arginine. The same procedure is repeated at the C-3 position. The streptose moiety is made from D-glucose via a dTDP-glucose pathway. The exact biosynthetic route for the N-methyl-L-glucosamine moiety is unknown, though the biosynthetic gene cluster have been proposed.

Modules complete in this genome
dTDP-L-Rha biosynthesis, Glc-1P => dTDP-L-Rha (M00793)
